7-cyano-7-deazaguanine biosynthesis in Pseudonocardia oroxyli

Class: Purine metabolism. Proteins placed by automatic annotation (unreviewed entries).

Member: 6-carboxytetrahydropterin synthase (EC 4.1.2.50). Genes: SAMN05216377_113184 (A0A1G7VTX4)
  7,8-dihydroneopterin 3'-triphosphate + H2O = 6-carboxy-5,6,7,8-tetrahydropterin + triphosphate + acetaldehyde + 2 H(+) [RHEA:27966]
